SapurV1A.0032s0340 targets
Salix purpurea, PlantRegMap

Method: promoter scan with the factor's binding motif, no further support

Genes with the motif in their promoter (1127):
SapurV1A.1212s0030, SapurV1A.0077s0410, SapurV1A.0498s0260, SapurV1A.4765s0010, SapurV1A.0255s0190, SapurV1A.0004s0860, SapurV1A.0062s0160, SapurV1A.0317s0150, SapurV1A.0002s0460, SapurV1A.1557s0030, SapurV1A.5414s0010, SapurV1A.0190s0100, SapurV1A.0099s0380, SapurV1A.0439s0140, SapurV1A.0114s0440, SapurV1A.5969s0010, SapurV1A.0001s2180, SapurV1A.0199s0200, SapurV1A.0007s0990, SapurV1A.3667s0010, SapurV1A.0077s0310, SapurV1A.1129s0030, SapurV1A.6233s0010, SapurV1A.0687s0080, SapurV1A.0016s0020,
SapurV1A.1323s0010, SapurV1A.0668s0180, SapurV1A.5140s0010, SapurV1A.0805s0100, SapurV1A.2613s0020, SapurV1A.0297s0010, SapurV1A.0223s0240, SapurV1A.0616s0070, SapurV1A.0021s0980, SapurV1A.0296s0100, SapurV1A.0223s0230, SapurV1A.0856s0010, SapurV1A.0327s0090, SapurV1A.0507s0130, SapurV1A.0109s0010, SapurV1A.3928s0010, SapurV1A.0005s0540, SapurV1A.0797s0070, SapurV1A.0162s0050, SapurV1A.0162s0450, SapurV1A.0018s0240, SapurV1A.1232s0050, SapurV1A.0027s0650, SapurV1A.0041s0050, SapurV1A.0498s0230,
SapurV1A.0544s0020, SapurV1A.0005s0790, SapurV1A.0405s0160, SapurV1A.0074s0360, SapurV1A.0918s0130, SapurV1A.0005s0860, SapurV1A.0014s0250, SapurV1A.0129s0070, SapurV1A.0368s0110, SapurV1A.0198s0240, SapurV1A.0720s0090, SapurV1A.0151s0130, SapurV1A.5245s0020, SapurV1A.2247s0020, SapurV1A.0945s0090, SapurV1A.0240s0140, SapurV1A.0232s0090, SapurV1A.0366s0120, SapurV1A.0263s0180, SapurV1A.0429s0130, SapurV1A.0092s0100, SapurV1A.0006s1210, SapurV1A.0145s0390, SapurV1A.0017s0470, SapurV1A.0690s0040,
SapurV1A.0372s0300, SapurV1A.0090s0190, SapurV1A.0293s0030, SapurV1A.1600s0020, SapurV1A.0067s0350, SapurV1A.1055s0150, SapurV1A.8814s0010, SapurV1A.0065s0670, SapurV1A.1016s0110, SapurV1A.3508s0010, SapurV1A.1917s0010, SapurV1A.0490s0070, SapurV1A.1851s0040, SapurV1A.0253s0170, SapurV1A.0176s0510, SapurV1A.0176s0040, SapurV1A.0822s0140, SapurV1A.0223s0030, SapurV1A.0416s0100, SapurV1A.0005s1150, SapurV1A.0321s0340, SapurV1A.2971s0010, SapurV1A.1196s0010, SapurV1A.0034s0160, SapurV1A.0090s0280,
SapurV1A.0348s0340, SapurV1A.0918s0170, SapurV1A.0874s0030, SapurV1A.3101s0010, SapurV1A.0250s0350, SapurV1A.1200s0050, SapurV1A.0014s0960, SapurV1A.0001s0860, SapurV1A.0089s0670, SapurV1A.1156s0150, SapurV1A.2023s0010, SapurV1A.0422s0140, SapurV1A.2918s0010, SapurV1A.1024s0040, SapurV1A.0002s0130, SapurV1A.1413s0040, SapurV1A.0001s2170, SapurV1A.0540s0030, SapurV1A.0509s0080, SapurV1A.3472s0010, SapurV1A.0736s0010, SapurV1A.1285s0050, SapurV1A.0301s0110, SapurV1A.0162s0410, SapurV1A.1107s0030,
SapurV1A.0266s0270, SapurV1A.0039s0590, SapurV1A.1725s0010, SapurV1A.0669s0150, SapurV1A.2103s0030, SapurV1A.0699s0130, SapurV1A.0624s0130, SapurV1A.0769s0130, SapurV1A.1022s0100, SapurV1A.0035s0800, SapurV1A.0803s0170, SapurV1A.1119s0080, SapurV1A.0787s0010, SapurV1A.0806s0170, SapurV1A.0440s0060, SapurV1A.0418s0260, SapurV1A.0040s0140, SapurV1A.5433s0010, SapurV1A.0006s0400, SapurV1A.0356s0160, SapurV1A.0084s0610, SapurV1A.0747s0020, SapurV1A.3425s0010, SapurV1A.0049s0050, SapurV1A.0524s0180,
SapurV1A.1456s0040, SapurV1A.0483s0050, SapurV1A.0110s0040, SapurV1A.1058s0050, SapurV1A.0225s0230, SapurV1A.0720s0150, SapurV1A.3907s0020, SapurV1A.0774s0130, SapurV1A.0621s0040, SapurV1A.0343s0080, SapurV1A.0289s0080, SapurV1A.0055s0250, SapurV1A.0534s0200, SapurV1A.0190s0120, SapurV1A.0007s0870, SapurV1A.0102s0360, SapurV1A.1758s0050, SapurV1A.0691s0120, SapurV1A.0435s0030, SapurV1A.0058s0720, SapurV1A.1107s0130, SapurV1A.0158s0140, SapurV1A.1017s0070, SapurV1A.0678s0010, SapurV1A.0008s0680,
SapurV1A.0242s0280, SapurV1A.0139s0070, SapurV1A.2835s0020, SapurV1A.0113s0180, SapurV1A.0027s0730, SapurV1A.0264s0190, SapurV1A.0053s0870, SapurV1A.2511s0010, SapurV1A.2128s0010, SapurV1A.0184s0200, SapurV1A.0053s0730, SapurV1A.0114s0030, SapurV1A.1488s0030, SapurV1A.0006s0700, SapurV1A.0531s0220, SapurV1A.0147s0210, SapurV1A.0093s0260, SapurV1A.0489s0170, SapurV1A.0139s0080, SapurV1A.0808s0080, SapurV1A.0405s0050, SapurV1A.0090s0210, SapurV1A.0131s0110, SapurV1A.0465s0220, SapurV1A.2900s0030,
SapurV1A.0042s0370, SapurV1A.0374s0110, SapurV1A.1104s0030, SapurV1A.0096s0460, SapurV1A.0186s0110, SapurV1A.2296s0030, SapurV1A.0282s0300, SapurV1A.0166s0280, SapurV1A.0263s0240, SapurV1A.0525s0150, SapurV1A.2432s0020, SapurV1A.0219s0150, SapurV1A.0553s0120, SapurV1A.0657s0100, SapurV1A.1565s0020, SapurV1A.1603s0080, SapurV1A.0010s0190, SapurV1A.4753s0010, SapurV1A.0057s0260, SapurV1A.0206s0270, SapurV1A.1127s0050, SapurV1A.0012s1030, SapurV1A.0222s0110, SapurV1A.0015s0070, SapurV1A.0258s0200,
SapurV1A.0272s0040, SapurV1A.0858s0130, SapurV1A.0810s0030, SapurV1A.0235s0010, SapurV1A.0047s0620, SapurV1A.0064s0200, SapurV1A.0307s0090, SapurV1A.0608s0130, SapurV1A.0024s0740, SapurV1A.0419s0250, SapurV1A.0586s0060, SapurV1A.0265s0060, SapurV1A.1285s0100, SapurV1A.0542s0160, SapurV1A.0011s0520, SapurV1A.0672s0090, SapurV1A.0123s0090, SapurV1A.1546s0030, SapurV1A.0342s0090, SapurV1A.0533s0010, SapurV1A.0036s0070, SapurV1A.0289s0220, SapurV1A.0444s0280, SapurV1A.0176s0120, SapurV1A.1670s0040,
SapurV1A.0309s0130, SapurV1A.0666s0130, SapurV1A.0006s0720, SapurV1A.0278s0040, SapurV1A.0418s0250, SapurV1A.0137s0260, SapurV1A.0133s0430, SapurV1A.0153s0420, SapurV1A.0561s0320, SapurV1A.0620s0040, SapurV1A.0079s0250, SapurV1A.0923s0150, SapurV1A.1472s0080, SapurV1A.1414s0040, SapurV1A.0027s0580, SapurV1A.0325s0210, SapurV1A.0717s0050, SapurV1A.0419s0130, SapurV1A.0340s0070, SapurV1A.0115s0230, SapurV1A.0320s0140, SapurV1A.0031s0010, SapurV1A.1588s0030, SapurV1A.3849s0010, SapurV1A.0970s0060,
SapurV1A.0364s0300, SapurV1A.0001s1790, SapurV1A.0246s0090, SapurV1A.0005s0690, SapurV1A.0539s0220, SapurV1A.0005s0420, SapurV1A.0047s0580, SapurV1A.0965s0010, SapurV1A.0802s0020, SapurV1A.0097s0050, SapurV1A.0321s0350, SapurV1A.0199s0280, SapurV1A.0158s0090, SapurV1A.1642s0030, SapurV1A.0059s0280, SapurV1A.0220s0040, SapurV1A.0667s0070, SapurV1A.0304s0290, SapurV1A.1220s0030, SapurV1A.0189s0070, SapurV1A.0919s0110, SapurV1A.0344s0040, SapurV1A.1217s0010, SapurV1A.0298s0190, SapurV1A.2583s0010,
SapurV1A.0119s0310, SapurV1A.0007s0750, SapurV1A.0531s0060, SapurV1A.0458s0120, SapurV1A.0502s0190, SapurV1A.1455s0020, SapurV1A.2300s0010, SapurV1A.0129s0080, SapurV1A.0825s0050, SapurV1A.1131s0040, SapurV1A.0338s0290, SapurV1A.0036s0160, SapurV1A.0326s0380, SapurV1A.0056s0620, SapurV1A.0006s0200, SapurV1A.0286s0150, SapurV1A.0314s0320, SapurV1A.0204s0130, SapurV1A.0416s0020, SapurV1A.0619s0160, SapurV1A.0014s0120, SapurV1A.1362s0010, SapurV1A.0017s0900, SapurV1A.0272s0020, SapurV1A.5165s0010,
SapurV1A.5367s0010, SapurV1A.0693s0180, SapurV1A.0186s0200, SapurV1A.1157s0020, SapurV1A.0283s0210, SapurV1A.0054s0500, SapurV1A.0235s0120, SapurV1A.0234s0020, SapurV1A.0163s0040, SapurV1A.0209s0300, SapurV1A.0850s0140, SapurV1A.0441s0070, SapurV1A.0348s0370, SapurV1A.0079s0230, SapurV1A.4291s0010, SapurV1A.0281s0200, SapurV1A.0408s0040, SapurV1A.0411s0250, SapurV1A.3773s0010, SapurV1A.3384s0020, SapurV1A.0230s0290, SapurV1A.0001s1110, SapurV1A.1786s0050, SapurV1A.0210s0110, SapurV1A.0117s0390,
SapurV1A.0149s0210, SapurV1A.0832s0120, SapurV1A.2664s0040, SapurV1A.0101s0100, SapurV1A.0133s0190, SapurV1A.0933s0130, SapurV1A.0587s0080, SapurV1A.2785s0010, SapurV1A.0040s0360, SapurV1A.0901s0050, SapurV1A.0735s0050, SapurV1A.3781s0010, SapurV1A.1672s0030, SapurV1A.0484s0340, SapurV1A.1301s0050, SapurV1A.0128s0230, SapurV1A.0032s0220, SapurV1A.1801s0040, SapurV1A.2957s0010, SapurV1A.0005s1400, SapurV1A.0041s0300, SapurV1A.0043s0300, SapurV1A.2078s0050, SapurV1A.0365s0100, SapurV1A.0039s0690,
SapurV1A.0363s0090, SapurV1A.5283s0010, SapurV1A.1339s0070, SapurV1A.0347s0130, SapurV1A.0003s0810, SapurV1A.1486s0120, SapurV1A.2050s0020, SapurV1A.0321s0360, SapurV1A.0260s0320, SapurV1A.0989s0040, SapurV1A.0144s0210, SapurV1A.0867s0130, SapurV1A.0033s0190, SapurV1A.0390s0140, SapurV1A.0661s0050, SapurV1A.0598s0010, SapurV1A.0204s0180, SapurV1A.0126s0040, SapurV1A.0501s0160, SapurV1A.2140s0010, SapurV1A.0202s0430, SapurV1A.0150s0130, SapurV1A.2596s0010, SapurV1A.0176s0480, SapurV1A.2247s0010,
SapurV1A.0231s0270, SapurV1A.0629s0040, SapurV1A.1127s0060, SapurV1A.0299s0270, SapurV1A.0043s0390, SapurV1A.0106s0180, SapurV1A.0166s0230, SapurV1A.2062s0040, SapurV1A.0248s0250, SapurV1A.0404s0120, SapurV1A.0353s0210, SapurV1A.0022s0270, SapurV1A.1745s0030, SapurV1A.0015s0820, SapurV1A.0363s0010, SapurV1A.3207s0010, SapurV1A.0533s0040, SapurV1A.0191s0100, SapurV1A.0580s0080, SapurV1A.0716s0040, SapurV1A.2188s0010, SapurV1A.0249s0110, SapurV1A.0420s0090, SapurV1A.0446s0150, SapurV1A.0258s0120,
SapurV1A.0183s0320, SapurV1A.0373s0040, SapurV1A.0061s0430, SapurV1A.0126s0270, SapurV1A.0153s0480, SapurV1A.0681s0120, SapurV1A.0525s0140, SapurV1A.1561s0070, SapurV1A.2437s0020, SapurV1A.0699s0150, SapurV1A.0586s0190, SapurV1A.0116s0010, SapurV1A.0678s0100, SapurV1A.1151s0090, SapurV1A.0685s0170, SapurV1A.1329s0040, SapurV1A.1946s0020, SapurV1A.0208s0030, SapurV1A.1864s0020, SapurV1A.0021s0180, SapurV1A.0044s0340, SapurV1A.0436s0040, SapurV1A.0725s0090, SapurV1A.0855s0030, SapurV1A.0027s0720,
SapurV1A.0177s0230, SapurV1A.0587s0090, SapurV1A.0005s0940, SapurV1A.0286s0160, SapurV1A.1308s0050, SapurV1A.0263s0330, SapurV1A.0580s0130, SapurV1A.0047s0130, SapurV1A.0008s0270, SapurV1A.0822s0030, SapurV1A.0074s0380, SapurV1A.0092s0170, SapurV1A.1535s0030, SapurV1A.1266s0010, SapurV1A.0006s0640, SapurV1A.0226s0130, SapurV1A.0009s0740, SapurV1A.0005s1000, SapurV1A.0392s0110, SapurV1A.0921s0090, SapurV1A.1870s0030, SapurV1A.0502s0040, SapurV1A.0268s0030, SapurV1A.1482s0040, SapurV1A.0345s0110,
SapurV1A.0157s0110, SapurV1A.0024s0190, SapurV1A.1442s0040, SapurV1A.1533s0110, SapurV1A.0446s0180, SapurV1A.0911s0080, SapurV1A.1374s0050, SapurV1A.0148s0060, SapurV1A.0500s0050, SapurV1A.0016s0520, SapurV1A.0068s0600, SapurV1A.0955s0040, SapurV1A.0021s0350, SapurV1A.0512s0080, SapurV1A.0112s0160, SapurV1A.0554s0300, SapurV1A.1363s0020, SapurV1A.0205s0200, SapurV1A.0054s0420, SapurV1A.0292s0170, SapurV1A.1470s0030, SapurV1A.0678s0080, SapurV1A.2688s0010, SapurV1A.0287s0260, SapurV1A.1636s0040,
SapurV1A.1935s0010, SapurV1A.0481s0050, SapurV1A.1164s0090, SapurV1A.0184s0430, SapurV1A.0570s0040, SapurV1A.1790s0050, SapurV1A.0643s0080, SapurV1A.0449s0250, SapurV1A.1419s0060, SapurV1A.0153s0040, SapurV1A.0666s0100, SapurV1A.0303s0130, SapurV1A.0367s0050, SapurV1A.1561s0060, SapurV1A.0075s0130, SapurV1A.0341s0140, SapurV1A.0557s0210, SapurV1A.1795s0040, SapurV1A.0127s0190, SapurV1A.1453s0060, SapurV1A.1030s0080, SapurV1A.0521s0080, SapurV1A.0010s0140, SapurV1A.4282s0010, SapurV1A.0173s0140,
SapurV1A.0618s0110, SapurV1A.0087s0020, SapurV1A.0037s0710, SapurV1A.0018s0290, SapurV1A.0470s0140, SapurV1A.0104s0430, SapurV1A.0032s0250, SapurV1A.0187s0190, SapurV1A.0151s0290, SapurV1A.0060s0740, SapurV1A.0375s0240, SapurV1A.0124s0350, SapurV1A.1463s0020, SapurV1A.0794s0100, SapurV1A.0040s0130, SapurV1A.0074s0330, SapurV1A.3303s0020, SapurV1A.0333s0130, SapurV1A.0129s0060, SapurV1A.0731s0080, SapurV1A.1426s0030, SapurV1A.2283s0010, SapurV1A.2554s0010, SapurV1A.0458s0190, SapurV1A.0474s0080,
SapurV1A.0491s0080, SapurV1A.0299s0020, SapurV1A.0308s0130, SapurV1A.7155s0010, SapurV1A.0002s0030, SapurV1A.3713s0010, SapurV1A.3369s0020, SapurV1A.1035s0020, SapurV1A.0320s0010, SapurV1A.1334s0040, SapurV1A.0432s0050, SapurV1A.1521s0010, SapurV1A.0086s0170, SapurV1A.1439s0010, SapurV1A.0817s0090, SapurV1A.0278s0270, SapurV1A.0294s0290, SapurV1A.0681s0080, SapurV1A.1245s0010, SapurV1A.0037s0450, SapurV1A.1044s0080, SapurV1A.0356s0200, SapurV1A.0389s0140, SapurV1A.0542s0010, SapurV1A.1588s0070,
SapurV1A.1078s0170, SapurV1A.0051s0140, SapurV1A.0801s0100, SapurV1A.0072s0690, SapurV1A.2804s0010, SapurV1A.0533s0130, SapurV1A.0391s0040, SapurV1A.0994s0040, SapurV1A.0254s0130, SapurV1A.4216s0010, SapurV1A.0568s0050, SapurV1A.0096s0400, SapurV1A.2953s0020, SapurV1A.1274s0040, SapurV1A.0426s0110, SapurV1A.0432s0040, SapurV1A.0432s0060, SapurV1A.0395s0020, SapurV1A.0060s0490, SapurV1A.0038s0040, SapurV1A.0137s0200, SapurV1A.2745s0010, SapurV1A.2595s0010, SapurV1A.0159s0030, SapurV1A.0747s0040,
SapurV1A.0027s0310, SapurV1A.2292s0050, SapurV1A.0015s0800, SapurV1A.0959s0060, SapurV1A.0005s0620, SapurV1A.0149s0440, SapurV1A.0450s0030, SapurV1A.0296s0230, SapurV1A.0030s0390, SapurV1A.0152s0020, SapurV1A.0967s0010, SapurV1A.0024s0020, SapurV1A.0177s0110, SapurV1A.0013s0050, SapurV1A.0684s0130, SapurV1A.0454s0040, SapurV1A.0167s0300, SapurV1A.1196s0060, SapurV1A.0458s0140, SapurV1A.0022s0640, SapurV1A.0552s0050, SapurV1A.1291s0020, SapurV1A.1040s0030, SapurV1A.0755s0100, SapurV1A.0043s0780,
SapurV1A.3126s0030, SapurV1A.0205s0360, SapurV1A.0010s0450, SapurV1A.1458s0040, SapurV1A.1545s0020, SapurV1A.0999s0030, SapurV1A.0585s0140, SapurV1A.0018s0820, SapurV1A.3175s0020, SapurV1A.4654s0010, SapurV1A.0782s0070, SapurV1A.0017s0450, SapurV1A.0054s0630, SapurV1A.0050s0060, SapurV1A.1152s0090, SapurV1A.1118s0090, SapurV1A.0573s0260, SapurV1A.0747s0160, SapurV1A.0371s0150, SapurV1A.0103s0290, SapurV1A.0285s0260, SapurV1A.0776s0130, SapurV1A.0749s0110, SapurV1A.1055s0110, SapurV1A.1044s0110,
SapurV1A.0021s0260, SapurV1A.0335s0030, SapurV1A.0014s1250, SapurV1A.0368s0120, SapurV1A.0678s0160, SapurV1A.0005s0410, SapurV1A.0757s0060, SapurV1A.1510s0030, SapurV1A.1631s0020, SapurV1A.0243s0240, SapurV1A.0260s0160, SapurV1A.0187s0400, SapurV1A.0249s0140, SapurV1A.0574s0250, SapurV1A.0188s0480, SapurV1A.0269s0280, SapurV1A.1554s0040, SapurV1A.0327s0140, SapurV1A.0458s0150, SapurV1A.1232s0030, SapurV1A.0088s0650, SapurV1A.0375s0150, SapurV1A.0113s0150, SapurV1A.3088s0020, SapurV1A.0183s0220,
SapurV1A.0686s0070, SapurV1A.5706s0010, SapurV1A.0070s0390, SapurV1A.1170s0010, SapurV1A.0486s0080, SapurV1A.1455s0010, SapurV1A.0001s2050, SapurV1A.0168s0230, SapurV1A.1415s0040, SapurV1A.0094s0520, SapurV1A.0703s0170, SapurV1A.0288s0040, SapurV1A.1642s0040, SapurV1A.0073s0050, SapurV1A.0678s0050, SapurV1A.1546s0060, SapurV1A.1581s0050, SapurV1A.0047s0070, SapurV1A.0211s0200, SapurV1A.0902s0100, SapurV1A.1457s0050, SapurV1A.1199s0020, SapurV1A.0930s0110, SapurV1A.0005s0430, SapurV1A.0365s0020,
SapurV1A.0321s0330, SapurV1A.0820s0170, SapurV1A.1754s0010, SapurV1A.0062s0100, SapurV1A.0332s0180, SapurV1A.0114s0400, SapurV1A.3830s0010, SapurV1A.0308s0280, SapurV1A.0024s0180, SapurV1A.0749s0090, SapurV1A.0037s0120, SapurV1A.0678s0060, SapurV1A.0115s0200, SapurV1A.0578s0130, SapurV1A.1103s0010, SapurV1A.0602s0030, SapurV1A.0420s0190, SapurV1A.1647s0030, SapurV1A.0192s0220, SapurV1A.1113s0070, SapurV1A.0094s0080, SapurV1A.0655s0170, SapurV1A.0449s0150, SapurV1A.0532s0130, SapurV1A.0245s0070,
SapurV1A.2306s0010, SapurV1A.1512s0010, SapurV1A.0013s0770, SapurV1A.3870s0010, SapurV1A.0960s0110, SapurV1A.0037s0110, SapurV1A.0260s0310, SapurV1A.0374s0030, SapurV1A.0357s0170, SapurV1A.0003s0020, SapurV1A.2229s0010, SapurV1A.0970s0110, SapurV1A.0632s0010, SapurV1A.0924s0130, SapurV1A.0326s0280, SapurV1A.1436s0090, SapurV1A.0571s0210, SapurV1A.0003s0160, SapurV1A.0524s0010, SapurV1A.0126s0190, SapurV1A.4211s0010, SapurV1A.0071s0290, SapurV1A.0225s0290, SapurV1A.1218s0060, SapurV1A.0263s0010,
SapurV1A.0046s0150, SapurV1A.0385s0050, SapurV1A.1256s0040, SapurV1A.4598s0010, SapurV1A.0544s0280, SapurV1A.0009s0330, SapurV1A.0061s0470, SapurV1A.0855s0100, SapurV1A.0219s0100, SapurV1A.0082s0410, SapurV1A.0166s0470, SapurV1A.0086s0530, SapurV1A.0443s0020, SapurV1A.0304s0250, SapurV1A.2510s0010, SapurV1A.0041s0580, SapurV1A.3123s0010, SapurV1A.0286s0140, SapurV1A.1184s0020, SapurV1A.1038s0040, SapurV1A.2333s0050, SapurV1A.0053s0150, SapurV1A.0247s0170, SapurV1A.0311s0200, SapurV1A.0080s0290,
SapurV1A.0033s0340, SapurV1A.0310s0050, SapurV1A.0184s0330, SapurV1A.0685s0030, SapurV1A.0482s0020, SapurV1A.0586s0180, SapurV1A.0237s0110, SapurV1A.0194s0050, SapurV1A.0165s0140, SapurV1A.1529s0070, SapurV1A.2053s0010, SapurV1A.0288s0170, SapurV1A.0586s0170, SapurV1A.0038s0910, SapurV1A.1595s0040, SapurV1A.1363s0080, SapurV1A.3406s0010, SapurV1A.0860s0080, SapurV1A.0016s0730, SapurV1A.2240s0010, SapurV1A.0053s0740, SapurV1A.1622s0080, SapurV1A.0700s0100, SapurV1A.0095s0380, SapurV1A.0073s0270,
SapurV1A.0389s0150, SapurV1A.2891s0040, SapurV1A.0386s0280, SapurV1A.1217s0050, SapurV1A.0277s0180, SapurV1A.0035s0780, SapurV1A.0007s0830, SapurV1A.0027s0860, SapurV1A.0006s0310, SapurV1A.0307s0230, SapurV1A.0233s0320, SapurV1A.0768s0170, SapurV1A.0021s0340, SapurV1A.0236s0180, SapurV1A.0972s0040, SapurV1A.0262s0380, SapurV1A.0149s0550, SapurV1A.0371s0460, SapurV1A.0313s0100, SapurV1A.0616s0090, SapurV1A.0949s0060, SapurV1A.0321s0210, SapurV1A.0010s0960, SapurV1A.0845s0020, SapurV1A.0122s0550,
SapurV1A.0109s0140, SapurV1A.1866s0020, SapurV1A.0535s0050, SapurV1A.0468s0290, SapurV1A.1412s0060, SapurV1A.2577s0010, SapurV1A.0817s0100, SapurV1A.0520s0110, SapurV1A.0252s0360, SapurV1A.0003s0350, SapurV1A.0001s1720, SapurV1A.0960s0140, SapurV1A.0251s0060, SapurV1A.0864s0070, SapurV1A.0103s0210, SapurV1A.1672s0040, SapurV1A.0573s0010, SapurV1A.1488s0040, SapurV1A.0523s0030, SapurV1A.0233s0140, SapurV1A.0035s0230, SapurV1A.0002s0500, SapurV1A.3956s0010, SapurV1A.0029s0110, SapurV1A.1598s0040,
SapurV1A.0004s1000, SapurV1A.2105s0010, SapurV1A.0655s0120, SapurV1A.0073s0230, SapurV1A.1300s0060, SapurV1A.0865s0120, SapurV1A.0340s0250, SapurV1A.0001s1180, SapurV1A.0656s0020, SapurV1A.1428s0060, SapurV1A.0720s0180, SapurV1A.0326s0340, SapurV1A.0070s0580, SapurV1A.0609s0140, SapurV1A.0311s0270, SapurV1A.3385s0020, SapurV1A.0520s0120, SapurV1A.1378s0020, SapurV1A.0045s0430, SapurV1A.0168s0210, SapurV1A.2621s0010, SapurV1A.0025s0940, SapurV1A.0280s0380, SapurV1A.0191s0400, SapurV1A.0003s0200,
SapurV1A.0405s0180, SapurV1A.0205s0170, SapurV1A.0017s0590, SapurV1A.0309s0120, SapurV1A.0470s0210, SapurV1A.1144s0090, SapurV1A.0108s0360, SapurV1A.0483s0030, SapurV1A.0636s0020, SapurV1A.0236s0360, SapurV1A.0422s0160, SapurV1A.1243s0020, SapurV1A.2848s0020, SapurV1A.0005s0530, SapurV1A.0048s0860, SapurV1A.0055s0060, SapurV1A.0894s0180, SapurV1A.0709s0150, SapurV1A.0535s0040, SapurV1A.0279s0270, SapurV1A.0067s0640, SapurV1A.0149s0470, SapurV1A.0079s0160, SapurV1A.0846s0100, SapurV1A.0547s0050,
SapurV1A.0559s0350, SapurV1A.0006s1160, SapurV1A.2146s0010, SapurV1A.3594s0010, SapurV1A.2331s0020, SapurV1A.0081s0490, SapurV1A.0579s0170, SapurV1A.0051s0490, SapurV1A.1676s0050, SapurV1A.0576s0020, SapurV1A.0540s0040, SapurV1A.0008s1100, SapurV1A.0046s0200, SapurV1A.0063s0200, SapurV1A.0640s0200, SapurV1A.0041s0760, SapurV1A.0117s0410, SapurV1A.7167s0010, SapurV1A.1086s0110, SapurV1A.0453s0280, SapurV1A.0963s0090, SapurV1A.0049s0150, SapurV1A.0261s0280, SapurV1A.0061s0250, SapurV1A.3109s0010,
SapurV1A.0930s0070, SapurV1A.0051s0270, SapurV1A.0561s0070, SapurV1A.0676s0010, SapurV1A.1732s0040, SapurV1A.0003s0770, SapurV1A.0643s0220, SapurV1A.0825s0170, SapurV1A.3681s0010, SapurV1A.0126s0230, SapurV1A.0332s0190, SapurV1A.0379s0090, SapurV1A.0024s0070, SapurV1A.0649s0030, SapurV1A.1732s0070, SapurV1A.0703s0030, SapurV1A.1059s0090, SapurV1A.0045s0580, SapurV1A.0527s0270, SapurV1A.0282s0070, SapurV1A.0024s0340, SapurV1A.1588s0020, SapurV1A.0105s0410, SapurV1A.0678s0030, SapurV1A.0708s0160,
SapurV1A.2759s0010, SapurV1A.0401s0150, SapurV1A.1887s0010, SapurV1A.0511s0100, SapurV1A.0834s0040, SapurV1A.1437s0010, SapurV1A.2504s0030, SapurV1A.0475s0140, SapurV1A.0444s0290, SapurV1A.0140s0440, SapurV1A.0129s0190, SapurV1A.0188s0330, SapurV1A.0002s0720, SapurV1A.0013s0510, SapurV1A.1496s0010, SapurV1A.1105s0030, SapurV1A.0845s0170, SapurV1A.0063s0460, SapurV1A.1290s0030, SapurV1A.1706s0020, SapurV1A.1156s0030, SapurV1A.1149s0040, SapurV1A.0450s0220, SapurV1A.0452s0110, SapurV1A.0175s0090,
SapurV1A.0016s0200, SapurV1A.0644s0110, SapurV1A.0139s0400, SapurV1A.1429s0030, SapurV1A.0266s0040, SapurV1A.0045s0130, SapurV1A.3966s0010, SapurV1A.0971s0030, SapurV1A.4114s0010, SapurV1A.0742s0040, SapurV1A.0511s0010, SapurV1A.0442s0250, SapurV1A.0579s0130, SapurV1A.0043s0360, SapurV1A.0520s0090, SapurV1A.0042s0330, SapurV1A.0113s0340, SapurV1A.1041s0050, SapurV1A.0469s0020, SapurV1A.0720s0100, SapurV1A.0001s2320, SapurV1A.2000s0010, SapurV1A.0163s0070, SapurV1A.0111s0080, SapurV1A.0075s0060,
SapurV1A.0017s0910, SapurV1A.0474s0160, SapurV1A.0247s0030, SapurV1A.0020s0350, SapurV1A.0021s0410, SapurV1A.0086s0290, SapurV1A.0131s0370, SapurV1A.1409s0090, SapurV1A.0119s0210, SapurV1A.0394s0150, SapurV1A.0728s0100, SapurV1A.0245s0020, SapurV1A.0042s0320, SapurV1A.0032s0550, SapurV1A.2077s0030, SapurV1A.0767s0020, SapurV1A.0015s0680, SapurV1A.0258s0250, SapurV1A.0072s0160, SapurV1A.0762s0190, SapurV1A.0130s0200, SapurV1A.4879s0010, SapurV1A.0060s0560, SapurV1A.1566s0020, SapurV1A.0306s0110,
SapurV1A.0250s0390, SapurV1A.0345s0280, SapurV1A.1113s0030, SapurV1A.1043s0100, SapurV1A.0021s0430, SapurV1A.0685s0040, SapurV1A.0097s0030, SapurV1A.0032s0510, SapurV1A.0081s0390, SapurV1A.0351s0170, SapurV1A.0139s0110, SapurV1A.0342s0220, SapurV1A.0055s0010, SapurV1A.0293s0050, SapurV1A.0919s0020, SapurV1A.0476s0060, SapurV1A.0242s0290, SapurV1A.0589s0180, SapurV1A.0464s0190, SapurV1A.1240s0100, SapurV1A.0046s0400, SapurV1A.0802s0190, SapurV1A.0483s0070, SapurV1A.0930s0050, SapurV1A.0331s0090,
SapurV1A.0829s0170, SapurV1A.0770s0080, SapurV1A.2062s0030, SapurV1A.0704s0030, SapurV1A.0735s0120, SapurV1A.0333s0020, SapurV1A.1160s0010, SapurV1A.3952s0010, SapurV1A.1149s0060, SapurV1A.0239s0380, SapurV1A.0530s0070, SapurV1A.0103s0240, SapurV1A.1942s0020, SapurV1A.0956s0110, SapurV1A.0405s0100, SapurV1A.0334s0100, SapurV1A.0204s0070, SapurV1A.1520s0010, SapurV1A.1119s0010, SapurV1A.0787s0030, SapurV1A.1496s0060, SapurV1A.0771s0060, SapurV1A.0119s0020, SapurV1A.0655s0020, SapurV1A.0851s0010,
SapurV1A.0458s0130, SapurV1A.1085s0080, SapurV1A.1755s0010, SapurV1A.0282s0110, SapurV1A.0158s0160, SapurV1A.0774s0110, SapurV1A.3977s0020, SapurV1A.1100s0120, SapurV1A.0410s0160, SapurV1A.0370s0130, SapurV1A.1819s0050, SapurV1A.0710s0060, SapurV1A.0274s0220, SapurV1A.0550s0280, SapurV1A.1157s0040, SapurV1A.0019s0170, SapurV1A.0365s0050, SapurV1A.0601s0040, SapurV1A.0573s0050, SapurV1A.0374s0370, SapurV1A.0089s0220, SapurV1A.0158s0320, SapurV1A.2165s0020, SapurV1A.0044s0410, SapurV1A.1596s0060,
SapurV1A.0747s0090, SapurV1A.0245s0060, SapurV1A.0151s0360, SapurV1A.2589s0010, SapurV1A.1016s0050, SapurV1A.0622s0160, SapurV1A.0333s0330, SapurV1A.0008s0310, SapurV1A.1374s0010, SapurV1A.0862s0140, SapurV1A.0112s0260, SapurV1A.0016s0510, SapurV1A.1095s0070, SapurV1A.0720s0200, SapurV1A.0017s0540, SapurV1A.1212s0160, SapurV1A.9047s0010, SapurV1A.2968s0020, SapurV1A.0342s0190, SapurV1A.3265s0010, SapurV1A.0977s0140, SapurV1A.0888s0150, SapurV1A.0038s0560, SapurV1A.1160s0020, SapurV1A.1444s0010,
SapurV1A.3007s0010, SapurV1A.1496s0040
